# Protein translocation > nucleus > nucleocytoplasmic transport > karyopherin beta transport receptors > IMB1 import karyopherin

Organism: Chondrus crispus
Source: MapMan bin assignment (Mercator4 X4, Ensembl Plants 39)

Genes assigned to this bin (1):
- CHC_T00002097001 (hypothetical protein)

Identifier: 23.5.1.2.1
Parent bin: Protein translocation > nucleus > nucleocytoplasmic transport > karyopherin beta transport receptors
